Organism: Mus musculus (translated from human by orthology)

Regulation collected from pathway and interaction resources:
1. Atf6 (Cyclic AMP-dependent transcription factor ATF-6 alpha) induces transcription of [this gene product] [TRRUST, DoRothEA confidence D; PMID 16579971]
2. Srebf2 (Sterol regulatory element-binding protein 2) induces transcription of [this gene product] [ARACNe-GTEx, ENCODE-proximal, TFactS, DoRothEA confidence A; PMID 15760897]
3. Tp73 (Tumor protein p73) regulates transcription of [this gene product] [HTRIdb; PMID 21245298]

Target: Stard4
Identifier: Q80SX0